# Vesicle trafficking > post-Golgi trafficking > target membrane fusion > membrane fusion complexes > Qb-type SNARE components

Organism: Fragaria vesca
Source: MapMan bin assignment (PLAZA 5.0)

Vesicle trafficking > post-Golgi trafficking > target membrane fusion > membrane fusion complexes > Qb-type SNARE components > VTI-group component (3):
- FvH4_4g30751
- FvH4_5g14550
- FvH4_6g47910

Vesicle trafficking > post-Golgi trafficking > target membrane fusion > membrane fusion complexes > Qb-type SNARE components > membrin-group component (2):
FvH4_3g32534 FvH4_3g25040

Vesicle trafficking > post-Golgi trafficking > target membrane fusion > membrane fusion complexes > Qb-type SNARE components > GOS-group component (2):
- FvH4_7g11270
- FvH4_6g28830

Vesicle trafficking > post-Golgi trafficking > target membrane fusion > membrane fusion complexes > Qb-type SNARE components > NPSN-group component (2):
FvH4_4g21470, FvH4_5g20760

Vesicle trafficking > post-Golgi trafficking > target membrane fusion > membrane fusion complexes > Qb-type SNARE components > Sec20-group component (1):
FvH4_5g17100

Identifier: 22.3.5.1.2
Parent bin: Vesicle trafficking > post-Golgi trafficking > target membrane fusion > membrane fusion complexes
Child terms with annotated genes: Vesicle trafficking > post-Golgi trafficking > target membrane fusion > membrane fusion complexes > Qb-type SNARE components > VTI-group component (3); Vesicle trafficking > post-Golgi trafficking > target membrane fusion > membrane fusion complexes > Qb-type SNARE components > membrin-group component (2); Vesicle trafficking > post-Golgi trafficking > target membrane fusion > membrane fusion complexes > Qb-type SNARE components > GOS-group component (2); Vesicle trafficking > post-Golgi trafficking > target membrane fusion > membrane fusion complexes > Qb-type SNARE components > NPSN-group component (2); Vesicle trafficking > post-Golgi trafficking > target membrane fusion > membrane fusion complexes > Qb-type SNARE components > Sec20-group component (1)
